DUMP biosynthesis in Thioalkalivibrio paradoxus ARh 1

Class: Pyrimidine metabolism. Proteins placed by automatic annotation (unreviewed entries).

Sub-pathway: dUMP from dCTP (dUTP route)
Step 1 of 2: dCTP deaminase (EC 3.5.4.13). Genes: dcd (THITH_04410, W0DKU5)
  dCTP + H2O + H(+) = dUTP + NH4(+) [RHEA:22680]
Step 2 of 2: dUTP diphosphatase (EC 3.6.1.23). Genes: dut (THITH_15680, W0DLL2)
  dUTP + H2O = dUMP + diphosphate + H(+) [RHEA:10248]
